Organism: Rhodopirellula bahusiensis. Proteins placed by automatic annotation (unreviewed entries).

Member: phosphatidylglycerol--prolipoprotein diacylglyceryl transferase (EC 2.5.1.145). Genes: lgt (CEE69_01885, A0A2G1WDN0)
  L-cysteinyl-[prolipoprotein] + a 1,2-diacyl-sn-glycero-3-phospho-(1'-sn-glycerol) = an S-1,2-diacyl-sn-glyceryl-L-cysteinyl-[prolipoprotein] + sn-glycerol 1-phosphate + H(+) [RHEA:56712]

Pathway: lipoprotein biosynthesis (diacylglyceryl transfer) (protein modification) in Rhodopirellula bahusiensis.
